GMP biosynthesis in Ketogulonicigenium vulgare WSH-001

Class: Purine metabolism. Proteins placed by automatic annotation (unreviewed entries).

Sub-pathway: GMP from XMP (L-Gln route)
Step 1 of 1: GMP synthase (glutamine-hydrolyzing) (EC 6.3.5.2). Genes: guaA (KVU_1173, F9Y6Z5)
  XMP + L-glutamine + ATP + H2O = GMP + L-glutamate + AMP + diphosphate + 2 H(+) [RHEA:11680]
